Pyrimidine synthesis in Proteiniphilum acetatigenes DSM 18083
Subsystem of AGORA2 Proteiniphilum acetatigenes DSM 18083, a genome-scale metabolic model of Proteiniphilum acetatigenes DSM 18083, version 2.01. It holds 12 reactions and 17 genes.
Reactions are grouped by the subsystem they have in other AGORA2 strains.

1. Carbamoyl-Phosphate Synthase (Glutamine-Hydrolysing) (CBPS), EC 6.3.5.5
   2 ATP + L-glutamine + Water + Bicarbonate => 2 ADP + Carbamoyl phosphate + L-glutamate + 2 proton + hydrogenphosphate  (cytoplasm)
   Genes: F597_RS0116210 and (F597_RS0116215 or F597_RS0116220)

2. aspartate carbamoyltransferase (ASPCT), EC 2.1.3.2
   L-aspartate + Carbamoyl phosphate => N-Carbamoyl-L-aspartate + proton + hydrogenphosphate  (cytoplasm)
   Genes: F597_RS0108010 or F597_RS0108005

3. Dihydroorotase (DHORTS), EC 3.5.2.3
   (S)-dihydroorotate + Water <=> N-Carbamoyl-L-aspartate + proton  (cytoplasm)
   Genes: F597_RS0101360

4. CTP Synthase (Glutamine) (CTPS2), EC 6.3.4.2
   ATP + L-glutamine + Water + UTP => ADP + CTP + L-glutamate + 2 proton + hydrogenphosphate  (cytoplasm)
   Genes: F597_RS0110510

5. dihydoorotic acid dehydrogenase (quinone8) (DHORD2), EC 1.3.5.2
   (S)-dihydroorotate + Ubiquinone-8 => Orotate + Ubiquinol-8  (cytoplasm)
   Genes: (F597_RS0116385 and F597_RS0116390) or F597_RS0108535

6. Orotidine-5-phosphate pyrophosphate phosphoribosyltransferase (OROTPT), EC 2.4.2.10
   Orotate + 5-Phospho-alpha-D-ribose 1-diphosphate => Orotidine 5-phosphate + Diphosphate  (cytoplasm)
   Genes: F597_RS0103775

7. Orotidine-5-Phosphate Decarboxylase (OMPDC), EC 4.1.1.23
   proton + Orotidine 5-phosphate => Carbon dioxide + UMP  (cytoplasm)
   Genes: F597_RS0115275

8. dihydroorotic acid (menaquinone-8) (DHORD5), EC 1.3.5.2
   (S)-dihydroorotate + Menaquinone 8 => Menaquinol 8 + Orotate  (cytoplasm)
   Genes: (F597_RS0116390 and F597_RS0116385) or F597_RS0108535

9. Uridine Kinase (ATP:Uridine) (URIK1), EC 2.7.1.213, 2.7.1.48
   ATP + Uridine => ADP + proton + UMP  (cytoplasm)
   Genes: F597_RS0113790

10. uridine kinase (GTP:Uridine) (URIK2), EC 2.7.1.48
   GTP + Uridine => GDP + proton + UMP  (cytoplasm)
   Genes: F597_RS0113790

11. uridine kinase (ITP:Uridine) (URIK3), EC 2.7.1.48
   ITP(3-) + Uridine => proton + IDP(3-) + UMP  (cytoplasm)
   Genes: F597_RS0113790

12. yUMP synthetase (YUMPS), EC 4.2.1.70
   alpha-D-Ribose 5-phosphate + uracil <=> Water + Pseudouridine 5-phosphate  (cytoplasm)
   Genes: (F597_RS0114425 and F597_RS0115220) or (F597_RS0107165 and unknown genes and F597_RS20980 and unknown genes